2 > 4 > 1 > 3
Solanum tuberosum, MapMan bin assignment (Mercator4 v7, UniTato)

Identifier: 2.4.1.3
Parent bin: Cellular respiration > oxidative phosphorylation > NADH dehydrogenase complex
Child terms with annotated genes: 2 > 4 > 1 > 3 > 7 (1)

2 > 4 > 1 > 3 > 7 (1):
- Soltu.DM.04G014760
